Organism: Corynebacterium doosanense CAU 212 = DSM 45436. Proteins placed by automatic annotation (unreviewed entries).

Sub-pathway: L-homoserine from L-aspartate
Step 1 of 3: aspartate kinase (EC 2.7.2.4). Genes: CDOO_01535 (A0A097IDB1)
  L-aspartate + ATP = 4-phospho-L-aspartate + ADP [RHEA:23776]
Step 2 of 3: aspartate-semialdehyde dehydrogenase (EC 1.2.1.11). Genes: asd (CDOO_01540, A0A097IDA5)
  L-aspartate 4-semialdehyde + phosphate + NADP(+) = 4-phospho-L-aspartate + NADPH + H(+) [RHEA:24284]
Step 3 of 3: homoserine dehydrogenase (EC 1.1.1.3). Genes: CDOO_05860 (A0A097IFD0)
  L-homoserine + NAD(+) = L-aspartate 4-semialdehyde + NADH + H(+) [RHEA:15757]
  L-homoserine + NADP(+) = L-aspartate 4-semialdehyde + NADPH + H(+) [RHEA:15761]

Sub-pathway: O-acetyl-L-homoserine from L-homoserine
Step 1 of 1: homoserine O-acetyltransferase (EC 2.3.1.31). Genes: metXA (CDOO_03330, A0A097IE47)
  L-homoserine + acetyl-CoA = O-acetyl-L-homoserine + CoA [RHEA:13701]

Not placed at a step:
Other members. Genes: CDOO_00190 (A0A097ICT0)

Pathway: L-methionine biosynthesis via de novo pathway (amino-acid biosynthesis) in Corynebacterium doosanense CAU 212 = DSM 45436.
